One subsystem of AGORA2 Pasteurella caecimuris NM44 TS2 9, a genome-scale metabolic model of Pasteurella caecimuris NM44 TS2 9, version 2.01: 127 reactions and 105 genes.
Reactions are grouped by the subsystem they have in other AGORA2 strains.

reaction | equation | compartment | EC | gene rule | PMID
Demand for ATP, Cytosolic | ATP + Water => ADP + proton + hydrogenphosphate | cytoplasm | - | - | -
DNA replication | => DNA replication | cytoplasm | - | Pasteurella_caecimuris_NM44_TS2_9__.RAST.CDS.1703 and Pasteurella_caecimuris_NM44_TS2_9__.RAST.CDS.12 and unknown gene and Pasteurella_caecimuris_NM44_TS2_9__.RAST.CDS.125 and Pasteurella_caecimuris_NM44_TS2_9__.RAST.CDS.166 and Pasteurella_caecimuris_NM44_TS2_9__.RAST.CDS.13 and Pasteurella_caecimuris_NM44_TS2_9__.RAST.CDS.2463 and unknown gene and Pasteurella_caecimuris_NM44_TS2_9__.RAST.CDS.1650 and (Pasteurella_caecimuris_NM44_TS2_9__.RAST.CDS.405 or Pasteurella_caecimuris_NM44_TS2_9__.RAST.CDS.1218 or Pasteurella_caecimuris_NM44_TS2_9__.RAST.CDS.639) and (Pasteurella_caecimuris_NM44_TS2_9__.RAST.CDS.1213 or Pasteurella_caecimuris_NM44_TS2_9__.RAST.CDS.2550 or Pasteurella_caecimuris_NM44_TS2_9__.RAST.CDS.257 or Pasteurella_caecimuris_NM44_TS2_9__.RAST.CDS.390) and unknown gene and Pasteurella_caecimuris_NM44_TS2_9__.RAST.CDS.2162 and Pasteurella_caecimuris_NM44_TS2_9__.RAST.CDS.265 and Pasteurella_caecimuris_NM44_TS2_9__.RAST.CDS.2502 and Pasteurella_caecimuris_NM44_TS2_9__.RAST.CDS.582 and unknown gene and Pasteurella_caecimuris_NM44_TS2_9__.RAST.CDS.1118 and unknown gene and Pasteurella_caecimuris_NM44_TS2_9__.RAST.CDS.1116 and unknown genes and Pasteurella_caecimuris_NM44_TS2_9__.RAST.CDS.1147 | -
Protein biosynthesis | => Protein biosynthesis | cytoplasm | - | Pasteurella_caecimuris_NM44_TS2_9__.RAST.CDS.394 and Pasteurella_caecimuris_NM44_TS2_9__.RAST.CDS.306 and Pasteurella_caecimuris_NM44_TS2_9__.RAST.CDS.941 and Pasteurella_caecimuris_NM44_TS2_9__.RAST.CDS.1909 and Pasteurella_caecimuris_NM44_TS2_9__.RAST.CDS.164 and Pasteurella_caecimuris_NM44_TS2_9__.RAST.CDS.1904 and unknown gene and Pasteurella_caecimuris_NM44_TS2_9__.RAST.CDS.770 and Pasteurella_caecimuris_NM44_TS2_9__.RAST.CDS.1894 and Pasteurella_caecimuris_NM44_TS2_9__.RAST.CDS.309 and Pasteurella_caecimuris_NM44_TS2_9__.RAST.CDS.1899 and Pasteurella_caecimuris_NM44_TS2_9__.RAST.CDS.301 and Pasteurella_caecimuris_NM44_TS2_9__.RAST.CDS.1591 and Pasteurella_caecimuris_NM44_TS2_9__.RAST.CDS.2090 and Pasteurella_caecimuris_NM44_TS2_9__.RAST.CDS.2244 and Pasteurella_caecimuris_NM44_TS2_9__.RAST.CDS.1355 and Pasteurella_caecimuris_NM44_TS2_9__.RAST.CDS.1255 and Pasteurella_caecimuris_NM44_TS2_9__.RAST.CDS.1353 and Pasteurella_caecimuris_NM44_TS2_9__.RAST.CDS.2589 and Pasteurella_caecimuris_NM44_TS2_9__.RAST.CDS.304 and Pasteurella_caecimuris_NM44_TS2_9__.RAST.CDS.771 and Pasteurella_caecimuris_NM44_TS2_9__.RAST.CDS.305 and Pasteurella_caecimuris_NM44_TS2_9__.RAST.CDS.1323 and Pasteurella_caecimuris_NM44_TS2_9__.RAST.CDS.1903 and Pasteurella_caecimuris_NM44_TS2_9__.RAST.CDS.940 and Pasteurella_caecimuris_NM44_TS2_9__.RAST.CDS.780 and Pasteurella_caecimuris_NM44_TS2_9__.RAST.CDS.1352 and Pasteurella_caecimuris_NM44_TS2_9__.RAST.CDS.135 and Pasteurella_caecimuris_NM44_TS2_9__.RAST.CDS.1892 and Pasteurella_caecimuris_NM44_TS2_9__.RAST.CDS.1314 and Pasteurella_caecimuris_NM44_TS2_9__.RAST.CDS.367 and Pasteurella_caecimuris_NM44_TS2_9__.RAST.CDS.979 and Pasteurella_caecimuris_NM44_TS2_9__.RAST.CDS.804 and Pasteurella_caecimuris_NM44_TS2_9__.RAST.CDS.182 and Pasteurella_caecimuris_NM44_TS2_9__.RAST.CDS.258 and Pasteurella_caecimuris_NM44_TS2_9__.RAST.CDS.1902 and (Pasteurella_caecimuris_NM44_TS2_9__.RAST.CDS.989 or Pasteurella_caecimuris_NM44_TS2_9__.RAST.CDS.695) and Pasteurella_caecimuris_NM44_TS2_9__.RAST.CDS.134 and Pasteurella_caecimuris_NM44_TS2_9__.RAST.CDS.1897 and Pasteurella_caecimuris_NM44_TS2_9__.RAST.CDS.1385 and Pasteurella_caecimuris_NM44_TS2_9__.RAST.CDS.2607 and Pasteurella_caecimuris_NM44_TS2_9__.RAST.CDS.307 and Pasteurella_caecimuris_NM44_TS2_9__.RAST.CDS.758 and Pasteurella_caecimuris_NM44_TS2_9__.RAST.CDS.1901 and Pasteurella_caecimuris_NM44_TS2_9__.RAST.CDS.353 and Pasteurella_caecimuris_NM44_TS2_9__.RAST.CDS.14 and Pasteurella_caecimuris_NM44_TS2_9__.RAST.CDS.1322 and unknown gene and Pasteurella_caecimuris_NM44_TS2_9__.RAST.CDS.1898 and Pasteurella_caecimuris_NM44_TS2_9__.RAST.CDS.1254 and Pasteurella_caecimuris_NM44_TS2_9__.RAST.CDS.34 and Pasteurella_caecimuris_NM44_TS2_9__.RAST.CDS.303 and Pasteurella_caecimuris_NM44_TS2_9__.RAST.CDS.1896 and Pasteurella_caecimuris_NM44_TS2_9__.RAST.CDS.310 and Pasteurella_caecimuris_NM44_TS2_9__.RAST.CDS.357 and Pasteurella_caecimuris_NM44_TS2_9__.RAST.CDS.308 and Pasteurella_caecimuris_NM44_TS2_9__.RAST.CDS.775 and Pasteurella_caecimuris_NM44_TS2_9__.RAST.CDS.1110 and Pasteurella_caecimuris_NM44_TS2_9__.RAST.CDS.1761 and Pasteurella_caecimuris_NM44_TS2_9__.RAST.CDS.371 and Pasteurella_caecimuris_NM44_TS2_9__.RAST.CDS.1890 and unknown gene and Pasteurella_caecimuris_NM44_TS2_9__.RAST.CDS.1895 and Pasteurella_caecimuris_NM44_TS2_9__.RAST.CDS.1663 and Pasteurella_caecimuris_NM44_TS2_9__.RAST.CDS.302 and Pasteurella_caecimuris_NM44_TS2_9__.RAST.CDS.1953 and Pasteurella_caecimuris_NM44_TS2_9__.RAST.CDS.123 and Pasteurella_caecimuris_NM44_TS2_9__.RAST.CDS.2027 and Pasteurella_caecimuris_NM44_TS2_9__.RAST.CDS.1893 and Pasteurella_caecimuris_NM44_TS2_9__.RAST.CDS.1906 and Pasteurella_caecimuris_NM44_TS2_9__.RAST.CDS.1891 and Pasteurella_caecimuris_NM44_TS2_9__.RAST.CDS.2026 and Pasteurella_caecimuris_NM44_TS2_9__.RAST.CDS.776 and unknown gene and Pasteurella_caecimuris_NM44_TS2_9__.RAST.CDS.311 and Pasteurella_caecimuris_NM44_TS2_9__.RAST.CDS.250 and Pasteurella_caecimuris_NM44_TS2_9__.RAST.CDS.2087 | -
RNA transcription | => RNA transcription | cytoplasm | - | Pasteurella_caecimuris_NM44_TS2_9__.RAST.CDS.132 and Pasteurella_caecimuris_NM44_TS2_9__.RAST.CDS.2088 and Pasteurella_caecimuris_NM44_TS2_9__.RAST.CDS.1607 and unknown genes and Pasteurella_caecimuris_NM44_TS2_9__.RAST.CDS.2038 and Pasteurella_caecimuris_NM44_TS2_9__.RAST.CDS.2354 and Pasteurella_caecimuris_NM44_TS2_9__.RAST.CDS.1905 and Pasteurella_caecimuris_NM44_TS2_9__.RAST.CDS.15 and Pasteurella_caecimuris_NM44_TS2_9__.RAST.CDS.256 and unknown gene and Pasteurella_caecimuris_NM44_TS2_9__.RAST.CDS.133 and Pasteurella_caecimuris_NM44_TS2_9__.RAST.CDS.749 | -
Boundary reactions, cytoplasm, leaves the system: 5-deoxyribose.
Boundary reactions, cytoplasm, both ways: 4,5-dihydroxy-2,3-pentanedione; Produced biomass.
Boundary reactions, extracellular, both ways: 1,5-Diaminopentane; meso-2,6-Diaminoheptanedioate; Acetate; Acetoacetate; N-acetyl-D-glucosamine; Adenosylcobalamin; L-alanine; L-alanyl-L-aspartate; L-alanyl-L-glutamine; L-alanyl-L-glutamate; L-alanylglycine; L-alanyl-L-histidine; L-alanyl-L-leucine; L-alanyl-L-threonine; L-arabinose; Arbutin; L-arginine; L-asparagine; L-aspartate; (R)-3-hydroxybutyrate; Butyrate; calcium(2+); Cob(I)alamin; Cob(II)alamin; Cadmium; L-cysteinylglycine; Choline; Chloride; Carbon dioxide; Co2+; Cu2+; 2-deoxy-D-ribose; Fe2+; Fe3+; Formate; D-Fructose; Fumarate; D-Galactose; galactitol; D-Glucosamine; glycolaldehyde; D-glucose; L-glutamate; Glycyl-L-asparagine; Glycyl-L-aspartate; Glycerol; Glycerol 3-phosphate; Gly-Cys; Glycyl-L-glutamine; Glycyl-L-glutamate; Glycylleucine; Glycyl-L-methionine; Glycylphenylalanine; Glycylproline; Glycyl-L-tyrosine; proton; Water; Hexadecanoate (n-C16:0); Hg2+; Hypoxanthine; L-isoleucine; Indole; potassium; D-lactate; L-lactate; Lactose; L-leucine; L-lysine; L-malate; Maltose; D-Mannose; mannotriose (beta-1,4); Melibiose; D-Methionine; L-methionine; L-methionyl-L-alanine; L-methionine-R-sulfoxide; L-Methionine Sulfoxide; magnesium; Mn2+; D-Mannitol; Sodium; Ammonium; NMN; O2; octadecanoate (n-C18:0); Ornithine; Lead; L-phenylalanine; Protoheme; hydrogenphosphate; (R)-Pantothenate; Diphosphate; Phenylpropanoate; L-proline; Putrescine; Pyruvate; Raffinose; D-ribose; Riboflavin; Salicin; D-glucitol; L-serine; Siroheme; sulfate; Spermidine; Stachyose; Succinate; Sucrose; Thiamin; Trehalose; L-tryptophan; tetradecanoate (n-C14:0); L-tyrosine; uracil; Urea; L-valine; Xanthine; aldehydo-D-xylose; Zinc.

Subsystem: Exchange/demand reaction